Butanoate metabolism - Crassostrea virginica (eastern oyster)
KEGG pathway cvn00650
Organism: Crassostrea virginica (eastern oyster) (Eukaryotes > Animals > other Protostomes > Mollusks)
Derived from the reference map by orthology, which does not show that the pathway is active here.
Class: Metabolism > Carbohydrate metabolism

## GABA (gamma-Aminobutyrate) shunt (module M00027, complete in this genome)
1. L-Glutamate => 4-Aminobutanoate. L-Glutamate <=> 4-Aminobutanoate + CO2 (R00261, EC 4.1.1.15). Catalysed by glutamate decarboxylase: 111122875.
2. 4-Aminobutanoate <=> Succinate semialdehyde. 4-Aminobutanoate + 2-Oxoglutarate <=> Succinate semialdehyde + L-Glutamate (R01648, EC 2.6.1.19). Catalysed by 4-aminobutyrate aminotransferase / (S)-3-amino-2-methylpropionate transaminase: 111106568, 111109618, 111119686.
3. Succinate semialdehyde => Succinate. Succinate semialdehyde + NAD+ + H2O <=> Succinate + NADH + H+ (R00713, EC 1.2.1.24). Catalysed by succinate-semialdehyde dehydrogenase: 111109592.

## Ketone body biosynthesis, acetyl-CoA => acetoacetate/3-hydroxybutyrate/acetone (module M00088, partly present)
1. Acetyl-CoA <=> Acetoacetyl-CoA. 2 Acetyl-CoA <=> CoA + Acetoacetyl-CoA (R00238, EC 2.3.1.9). Catalysed by acetyl-CoA C-acetyltransferase: 111104248, 111104702, 111105615.
2. Acetoacetyl-CoA + Acetyl-CoA => (S)-3-Hydroxy-3-methylglutaryl-CoA. (S)-3-Hydroxy-3-methylglutaryl-CoA + CoA <=> Acetyl-CoA + H2O + Acetoacetyl-CoA (R01978, EC 2.3.3.10). Catalysed by hydroxymethylglutaryl-CoA synthase: 111122171.
3. (S)-3-Hydroxy-3-methylglutaryl-CoA => Acetoacetate + Acetyl-CoA. (S)-3-Hydroxy-3-methylglutaryl-CoA <=> Acetyl-CoA + Acetoacetate (R01360, EC 4.1.3.4). Catalysed by hydroxymethylglutaryl-CoA lyase: 111116092.
4. Acetoacetate <=> (R)-3-Hydroxybutanoate. (R)-3-Hydroxybutanoate + NAD+ <=> Acetoacetate + NADH + H+ (R01361, EC 1.1.1.30). Catalysed by 3-hydroxybutyrate dehydrogenase: 111099744, 111100326, 111102940, 111105919, 111114604, 111116211, 111116661, 111117303, 111117567, 111121617, 111122793, 111128397, 111128408, 111130998, 111131000.
5. From the product of step 3: Acetoacetate => Acetone. Reaction R01366. No gene is listed for this step.

## Further reactions
- Acetoacetate <=> Acetoacetyl-CoA. Succinyl-CoA + Acetoacetate <=> Succinate + Acetoacetyl-CoA (R00410, EC 2.8.3.5). Catalysed by 3-oxoacid CoA-transferase: 111119588, 111119623.
- Acetoacetate => Acetoacetyl-CoA. ATP + Acetoacetate + CoA <=> AMP + Diphosphate + Acetoacetyl-CoA (R01357, EC 6.2.1.16). Catalysed by acetoacetyl-CoA synthetase: 111106209, 111109449.
- Butanoyl-CoA => Crotonoyl-CoA. Butanoyl-CoA + FAD <=> FADH2 + Crotonoyl-CoA (R01175, EC 1.3.8.1). Catalysed by butyryl-CoA dehydrogenase: 111134458, 111134506.
- Butanoic acid => Butanoyl-CoA. ATP + Butanoic acid + CoA <=> AMP + Diphosphate + Butanoyl-CoA (R01176, EC 6.2.1.2). Catalysed by medium-chain acyl-CoA synthetase: 111122030.
- Crotonoyl-CoA <=> (S)-3-Hydroxybutanoyl-CoA. (S)-3-Hydroxybutanoyl-CoA <=> Crotonoyl-CoA + H2O (R03026, EC 4.2.1.17). Catalysed by enoyl-CoA hydratase: 111120704; enoyl-CoA hydratase / 3-hydroxyacyl-CoA dehydrogenase / 3,2-trans-enoyl-CoA isomerase: 111115883.
- (S)-3-Hydroxybutanoyl-CoA <=> Acetoacetyl-CoA. (S)-3-Hydroxybutanoyl-CoA + NAD+ <=> Acetoacetyl-CoA + NADH + H+ (R01975, EC 1.1.1.35). Catalysed by 3-hydroxyacyl-CoA dehydrogenase: 111118201, 111120712; enoyl-CoA hydratase / 3-hydroxyacyl-CoA dehydrogenase / 3,2-trans-enoyl-CoA isomerase: 111115883.
- 2-Oxoglutarate => 2-Hydroxyglutarate. 2-Hydroxyglutarate + FAD <=> 2-Oxoglutarate + FADH2 (R03534, EC 1.1.99.2). Catalysed by 2-hydroxyglutarate dehydrogenase: 111129515, 111129864.

## Modules complete in this genome
- GABA (gamma-Aminobutyrate) shunt (M00027)
